Nitrogen metabolism in Caloranaerobacter ferrireducens DY22619
Subsystem of EMBL GEMs Caloranaerobacter ferrireducens DY22619, a genome-scale metabolic model of Caloranaerobacter ferrireducens DY22619. It holds 6 reactions and 3 genes.
The model file names no subsystems; reactions are grouped by the subsystem or pathway that their identifiers have in BiGG, VMH, KEGG or MetaCyc, so a group may be only a fragment of its pathway.

1. Allantoinase (ALLTN), EC 3.5.2.5
   Allantoin + H2O -> Allantoate + H+  (cytosol)
   Genes: WP_069650903.1

2. Carbamate kinase (CBMKr), EC 2.7.2.2
   ATP + CO2 + Ammonium <-> ADP + Carbamoyl phosphate + 2 H+  (cytosol)
   Genes: WP_069650703.1

3. Nitrous oxide reductase (nadh) (N2OR), EC 1.7.99.6
   H+ + Nitrous oxide + NADH -> H2O + NAD+ + Nitrogen  (cytosol)
   Genes: WP_069650883.1

4. Nitrate reductase (Ubiquinol-8) (NO3R1bpp)
   Ubiquinol-8 [cytosol] + Nitrate [periplasm] -> Ubiquinone-8 [cytosol] + H2O [periplasm] + Nitrite [periplasm]

5. Nitrite Reductase (Menaquinole-8, periplasm) (NTRIR4pp)
   3 Menaquinol 8 [cytosol] + 2 H+ [periplasm] + Nitrite [periplasm] -> 3 Menaquinone 8 [cytosol] + 2 H2O [periplasm] + Ammonium [periplasm]

6. Ureidoglycolate hydrolase (UGLYCH), EC 3.5.3.19
   2 H+ + H2O + (-)-Ureidoglycolate -> CO2 + Glyoxylate + 2 Ammonium  (cytosol)